Mismatch repair - Mycoplasma phocoenae
KEGG pathway mphe03430
Organism: Mycoplasma phocoenae (Prokaryotes > Bacteria > Mycoplasmatota > Mycoplasma)
The steps and any description are KEGG's general ones. This genome's genes are matched to them by orthology.
Only part of this genome's gene assignments is listed here.
Class: Genetic Information Processing > Replication and repair

[Genes]
ligA (HGG69_01235): DNA ligase (NAD+) [K01972; EC 6.5.1.2]
dnaE (HGG69_02675): DNA polymerase III subunit alpha [K02337; EC 2.7.7.7]
dnaN (HGG69_02795): DNA polymerase III subunit beta [K02338; EC 2.7.7.7]
dnaX (HGG69_02710): DNA polymerase III subunit gamma/tau [K02343; EC 2.7.7.7]
